One subsystem of EMBL GEMs Corynebacterium pyruviciproducens ATCC BAA 1742, a genome-scale metabolic model of Corynebacterium pyruviciproducens ATCC BAA 1742: 22 reactions and 27 genes.
The model file names no subsystems; reactions are grouped by the subsystem or pathway that their identifiers have in BiGG, VMH, KEGG or MetaCyc, so a group may be only a fragment of its pathway.

1. Enolase, EC 4.2.1.11
   D-Glycerate 2-phosphate <-> H2O + Phosphoenolpyruvate  (cytosol)
   Genes: WP_016457036.1

2. Pyruvate kinase, EC 2.7.1.40
   ADP + H+ + Phosphoenolpyruvate -> ATP + Pyruvate  (cytosol)
   Genes: WP_016458414.1 or WP_051120479.1

3. L-lactate dehydrogenase, EC 1.1.1.27
   L-Lactate + NAD+ <-> H+ + NADH + Pyruvate  (cytosol)
   Genes: WP_016458194.1 or WP_040427792.1

4. Pyruvate dehydrogenase, EC 2.3.1.12
   CoA + NAD+ + Pyruvate -> Acetyl-CoA + CO2 + NADH  (cytosol)
   Genes: WP_016457772.1 and WP_016457819.1 and WP_016459066.1

5. Fructose-bisphosphate aldolase, EC 4.1.2.13
   D-Fructose 1,6-bisphosphate <-> Dihydroxyacetone phosphate + Glyceraldehyde 3-phosphate  (cytosol)
   Genes: WP_016458267.1

6. Triose-phosphate isomerase, EC 5.3.1.1
   Dihydroxyacetone phosphate <-> Glyceraldehyde 3-phosphate  (cytosol)
   Genes: WP_016457560.1

7. Fructose 6-phosphate aldolase, EC 4.1.2
   D-Fructose 6-phosphate <-> Dihydroxyacetone + Glyceraldehyde 3-phosphate  (cytosol)

8. Glyceraldehyde-3-phosphate dehydrogenase, EC 1.2.1.59
   Glyceraldehyde 3-phosphate + NAD+ + Phosphate <-> 3-Phospho-D-glyceroyl phosphate + H+ + NADH  (cytosol)
   Genes: WP_016457562.1

9. Glyceraldehyde-3-phosphate dehydrogenase (NAD(P)+) (phosphorylating), EC 1.2.1.59
   3-Phospho-D-glyceroyl phosphate + H+ + NADPH -> Glyceraldehyde 3-phosphate + NADP+ + Phosphate  (cytosol)
   Genes: WP_016457562.1

10. Phosphoglycerate kinase, EC 2.7.2.3
   3-Phospho-D-glycerate + ATP <-> 3-Phospho-D-glyceroyl phosphate + ADP  (cytosol)
   Genes: WP_016457561.1

11. Fructose-bisphosphatase, EC 3.1.3.11
   D-Fructose 1,6-bisphosphate + H2O -> D-Fructose 6-phosphate + Phosphate  (cytosol)
   Genes: WP_016457132.1 or WP_016458730.1

12. Glucose-6-phosphate isomerase, EC 5.3.1.9
   D-Glucose 6-phosphate <-> D-Fructose 6-phosphate  (cytosol)
   Genes: WP_016456973.1

13. Glycine-cleavage complex, EC 1.8.1.4
   NAD+ + Dihydrolipolprotein -> H+ + NADH + Lipoylprotein  (cytosol)

14. PEPCK re, EC 4.1.1.32
   GTP + Oxaloacetate -> CO2 + GDP + Phosphoenolpyruvate  (cytosol)
   Genes: WP_016458351.1

15. Phosphoglycerate mutase, EC 5.4.2.12
   D-Glycerate 2-phosphate <-> 3-Phospho-D-glycerate  (cytosol)
   Genes: WP_016457670.1 or WP_016457809.1 or WP_016457896.1 or WP_016459050.1

16. Glucose-6-phosphate phosphatase, EC 3.1.3.9
   D-Glucose 6-phosphate + H2O -> D-Glucose + Phosphate  (cytosol)
   Genes: WP_016457207.1

17. Hexokinase (D-glucose:ATP), EC 2.7.1.2
   ATP + D-Glucose -> ADP + D-Glucose 6-phosphate + H+  (cytosol)
   Genes: WP_016457749.1 or WP_051120487.1

18. 1,4-alpha-glucan branching enzyme (glycogen -> bglycogen), EC 2.4.1.18
   Glycogen -> Branching glycogen  (cytosol)
   Genes: WP_016457275.1

19. Glycogen debranching enzyme (bglycogen -> glycogen), EC 2.4.1.18
   Branching glycogen -> Glycogen  (cytosol)
   Genes: WP_016459309.1

20. Glycogen phosphorylase
   Glycogen + Phosphate -> D-Glucose 1-phosphate  (cytosol)
   Genes: WP_016457275.1

21. Glucose-1-phosphate adenylyltransferase, EC 2.7.7.27
   ATP + D-Glucose 1-phosphate + H+ -> ADPglucose + Diphosphate  (cytosol)
   Genes: WP_016457181.1

22. Glycogen synthase (ADPGlc), EC 2.4.1.21
   ADPglucose -> ADP + Glycogen + H+  (cytosol)
   Genes: WP_016457965.1

Subsystem: Glycolysis / Gluconeogenesis